EMBL GEMs Microtetraspora glauca NBRC 14761: Aromatic Compounds Degradation, Toluene Pathway
Organism: Microtetraspora glauca NBRC 14761
17 reactions and 6 genes.
The model file names no subsystems; reactions are grouped by the subsystem or pathway that their identifiers have in BiGG, VMH, KEGG or MetaCyc, so a group may be only a fragment of its pathway.

1. Catechol 2 3 dioxygenase, EC 1.13.11.2
   O2 + Catechol -> 2-Hydroxymuconate semialdehyde  (cytosol)
   Genes: WP_061252550.1

2. 2 Hydroxymuconate semialdehyde, EC 1.2.1.85
   H2O + NAD+ + 2-Hydroxymuconate semialdehyde -> 3 H+ + NADH + 2-Hydroxymuconate  (cytosol)
   Genes: WP_082777120.1

3. 4 oxalocrotonate tautomerase, EC 5.3.2.6
   2-Hydroxymuconate <-> 4-oxalocrotonate  (cytosol)

4. 4 oxalocrotonate decarboxylase
   H+ + 4-oxalocrotonate -> CO2 + 2-Oxopent-4-enoate  (cytosol)

5. 2 hydroxymuconic semi aldehyde, EC 3.7.1.9
   H2O + 2-Hydroxymuconate semialdehyde -> Formate + 2 H+ + 2-Oxopent-4-enoate  (cytosol)
   Genes: WP_061254280.1

6. Toluene monooxygenase  pWW0, EC 1.14.13.-
   H+ + NADH + O2 + P-methyltoluene -> H2O + NAD+ + 4-methylbenzyl alcohol  (cytosol)

7. Benzyl alcohol dehydrogenase, EC 1.1.1.90
   NAD+ + 4-methylbenzyl alcohol -> H+ + NADH + P-methylbenzaldehyde  (cytosol)
   Genes: WP_061261420.1

8. Benzaldehyde dehydrogenase, EC 1.2.1.28, 1.2.1.3, 1.2.1.7
   H2O + NAD+ + P-methylbenzaldehyde -> 2 H+ + NADH + P-toluate  (cytosol)
   Genes: WP_061261421.1

9. Benzoate 1 2 dioxygenase, EC 1.14.12.-
   H+ + NADH + O2 + P-toluate -> NAD+ + Cis-1,2-Dihydroxy-4-methylcyclohexa-3,5-diene-1-carboxylate  (cytosol)

10. 1 2 dihydrodihydroxybenzoate dehydrogenase, EC 1.3.1.67
   NAD+ + Cis-1,2-Dihydroxy-4-methylcyclohexa-3,5-diene-1-carboxylate -> CO2 + NADH + 4-Methylcatechol  (cytosol)

11. Catechol 2 3 dioxygenase, EC 1.13.11.2
   O2 + 4-Methylcatechol -> H+ + 2-Hydroxy-5-methyl-cis,cis-muconic semialdehyde  (cytosol)
   Genes: WP_061252550.1

12. 2 Hydroxymuconate semialdehyde, EC 1.2.1.85
   H2O + NAD+ + 2-Hydroxy-5-methyl-cis,cis-muconic semialdehyde -> 2 H+ + NADH + 2-Hydroxy-5-methyl-cis,cis-muconate  (cytosol)
   Genes: WP_082777120.1

13. 4 oxalocrotonate tautomerase  pXylene, EC 5.3.2.6
   2-Hydroxy-5-methyl-cis,cis-muconate <-> 2-oxo-5-methyl-cis-muconate  (cytosol)

14. 4 oxalocrotonate decarboxylase p xylene, EC 4.1.1.77
   H+ + 2-oxo-5-methyl-cis-muconate -> CO2 + 2-Hydroxy-cis-hex-2,4-dienoate  (cytosol)

15. 2 oxopent 4 enoate hydratase p xylene, EC 4.2.1.132
   H2O + 2-Hydroxy-cis-hex-2,4-dienoate -> 4-Hydroxy-2-oxohexanoic acid  (cytosol)

16. 4-hydroxy-2-oxopentanoate aldolase(p-xylene), EC 4.1.3.43
   4-Hydroxy-2-oxohexanoic acid -> Propanal + Pyruvate  (cytosol)
   Genes: WP_061257816.1

17. 2 hydroxymuconic semi aldehyde  p xylene, EC 3.7.1.9
   H2O + 2-Hydroxy-5-methyl-cis,cis-muconic semialdehyde -> Formate + H+ + 2-Hydroxy-cis-hex-2,4-dienoate  (cytosol)
   Genes: WP_061254280.1